(R)-pantothenate biosynthesis in Escherichia coli O127:H6 str. E2348/69

Class: Cofactor biosynthesis. Proteins placed by automatic annotation (unreviewed entries).

Sub-pathway: (R)-pantoate from 3-methyl-2-oxobutanoate
Step 2 of 2: 2-dehydropantoate 2-reductase (EC 1.1.1.169). Genes: panE (E2348C_0360, B7UJP8)
  (R)-pantoate + NADP(+) = 2-dehydropantoate + NADPH + H(+) [RHEA:16233]
